Pantothenate and coenzyme A biosynthesis III

Organism: Oryza punctata
Source: Plant Reactome R-OPU-1119394

Inferred computationally, by protein orthology, from the curated rice pathway; names of forms and residue numbers follow that pathway's proteins.

Parent pathway: Cofactor biosyntheses

Steps in order:

Step 1. pantoyl lactone+beta-alanine->pantothenate
Inputs: pantoyl lactone + b-Ala
Outputs: PanK
Takes place in: cytosol
Catalysed by: OPUNC03G38280, pantoate-beta-alanine ligase activity (EC 6.3.2.1)
Where:
  pantoyl lactone = (R)-pantolactone
  b-Ala = beta-alanine zwitterion
  PanK = (R)-pantothenate
Followed by: step 2

Step 2. Pantothenate kinase
Inputs: PanK + ATP
Outputs: ADP + PPanK
Takes place in: cytosol
Catalysed by: Pantothenate kinase.
Where:
  PPanK = (R)-4'-phosphonatopantothenate(3-)
  Pantothenate kinase. = any of OPUNC06G12300, OPUNC09G15910, OPUNC09G14080, OPUNC08G19550
Follows, from another pathway: Pantoate--beta-alanine ligase (in Pantothenate biosynthesis I)

Participating genes (5): OPUNC03G38280, OPUNC06G12300, OPUNC08G19550, OPUNC09G14080, OPUNC09G15910